Spermidine biosynthesis in Paraburkholderia monticola

Class: Amine and polyamine biosynthesis. Proteins placed by automatic annotation (unreviewed entries).

Sub-pathway: spermidine from putrescine
Step 1 of 1: spermidine synthase (EC 2.5.1.16). Genes: speE (CI15_04475, A0A149PZQ5)
  S-adenosyl 3-(methylsulfanyl)propylamine + putrescine = S-methyl-5'-thioadenosine + spermidine + H(+) [RHEA:12721]
